Protein translocation > chloroplast > inner envelope TIC translocation system > TIC-20 complex > component Tic20-I/IV
Beta vulgaris, MapMan bin assignment (PLAZA 5.0)

Identifier: 23.1.3.1.1
Parent bin: Protein translocation > chloroplast > inner envelope TIC translocation system > TIC-20 complex

Genes assigned to this bin (4):
EL10Ac1g00616 EL10Ac1g01226 EL10As2g23191 EL10Ac6g14079
